# Cell wall organisation > hemicellulose > xyloglucan

Organism: Cucumis sativus
Source: MapMan bin assignment (MapMan store resource 536)

Cell wall organisation > hemicellulose > xyloglucan > biosynthesis (17):
csav3_4g003100, csav3_3g028430, csav3_1g002550, csav3_3g014630, csav3_6g001050, csav3_3g047200, csav3_4g035320, csav3_7g029120, csav3_7g026550, csav3_4g028180, csav3_5g032970, csav3_3g016440, csav3_2g025880, csav3_5g005500, csav3_5g037390, csav3_4g007540, csav3_1g005650

Cell wall organisation > hemicellulose > xyloglucan > modification and degradation (10):
- csav3_5g031790
- csav3_6g003480
- csav3_5g034260
- csav3_6g014280
- csav3_5g031000
- csav3_1g013610
- csav3_3g036070
- csav3_3g021100
- csav3_3g018140
- csav3_2g019670

Identifier: 21.2.1
Parent bin: Cell wall organisation > hemicellulose
Child terms with annotated genes: Cell wall organisation > hemicellulose > xyloglucan > biosynthesis (17); Cell wall organisation > hemicellulose > xyloglucan > modification and degradation (10)
